# Glyoxylate and dicarboxylate metabolism - Paenibacillus sophorae
KEGG pathway psop00630
Organism: Paenibacillus sophorae (Prokaryotes > Bacteria > Bacilli > Paenibacillus)
Projected from a reference pathway through KEGG orthologs, so not all of it need apply to this organism.
Class: Metabolism > Carbohydrate metabolism

## Reactions
Crotonoyl-CoA => (2S)-Ethylmalonyl-CoA. (2S)-Ethylmalonyl-CoA + NADP+ <=> Crotonoyl-CoA + CO2 + NADPH + H+ (R09291, EC 1.3.1.85). Catalysed by crotonyl-CoA carboxylase/reductase: ccrA (KP014_14685).
2-Phosphoglycolate => Glycolate. 2-Phosphoglycolate + H2O <=> Glycolate + Orthophosphate (R01334, EC 3.1.3.18). Catalysed by phosphoglycolate phosphatase: KP014_23415, KP014_01850, KP014_01990, KP014_11590.
Hydrogen peroxide => Oxygen. 2 Hydrogen peroxide <=> Oxygen + 2 H2O (R00009, EC 1.11.1.6). Catalysed by catalase: katA (KP014_07850).
Glycine => L-Serine. 5,10-Methylenetetrahydrofolate + Glycine + H2O <=> Tetrahydrofolate + L-Serine (R00945, EC 2.1.2.1). Catalysed by glycine hydroxymethyltransferase: KP014_01095.
Hydroxypyruvate => D-Glycerate. D-Glycerate + NAD+ <=> Hydroxypyruvate + NADH + H+ (R01388, EC 1.1.1.26, 1.1.1.81). Catalysed by glyoxylate reductase: KP014_14925; glyoxylate/hydroxypyruvate/2-ketogluconate reductase: KP014_02195, KP014_11145.
Hydroxypyruvate => D-Glycerate. D-Glycerate + NADP+ <=> Hydroxypyruvate + NADPH + H+ (R01392, EC 1.1.1.79, 1.1.1.81). Catalysed by glyoxylate/hydroxypyruvate/2-ketogluconate reductase: KP014_02195, KP014_11145.
Glycine => Ammonia. Glycine + Tetrahydrofolate + NAD+ <=> 5,10-Methylenetetrahydrofolate + Ammonia + CO2 + NADH + H+ (R01221, EC 1.4.1.27). Catalysed by glycine cleavage system P protein (glycine dehydrogenase) subunit 1: gcvPA (KP014_00650); glycine cleavage system P protein (glycine dehydrogenase) subunit 2: gcvPB (KP014_00655); dihydrolipoyl dehydrogenase: lpdA (KP014_22835), lpdA (KP014_26425), lpdA (KP014_18995); glycine cleavage system T protein (aminomethyltransferase): gcvT (KP014_00645); glycine cleavage system H protein: gcvH (KP014_00640).
Acetyl-CoA + Oxaloacetate <=> Citrate. Citrate + CoA <=> Acetyl-CoA + H2O + Oxaloacetate (R00351, EC 2.3.3.1, 2.3.3.5). Catalysed by citrate synthase: citZ (KP014_12330).
Citrate <=> cis-Aconitate. Citrate <=> cis-Aconitate + H2O (R01325, EC 4.2.1.3). Catalysed by aconitate hydratase: acnA (KP014_06450).
cis-Aconitate <=> Isocitrate. Isocitrate <=> cis-Aconitate + H2O (R01900, EC 4.2.1.3). Catalysed by aconitate hydratase: acnA.
Formate <=> CO2. Formate + NAD+ <=> H+ + CO2 + NADH (R00519, EC 1.17.1.9). Catalysed by formate dehydrogenase subunit gamma: KP014_26675.
Glycolate <=> Glyoxylate. Glycolate + NADP+ <=> Glyoxylate + NADPH + H+ (R00465, EC 1.1.1.79). Catalysed by glyoxylate/hydroxypyruvate/2-ketogluconate reductase: KP014_02195, KP014_11145.
Glycolate <=> Glyoxylate. Glycolate + NAD+ <=> Glyoxylate + NADH + H+ (R00717, EC 1.1.1.26). Catalysed by glyoxylate reductase: KP014_14925.
L-Glutamate => L-Glutamine. ATP + L-Glutamate + Ammonia <=> ADP + Orthophosphate + L-Glutamine (R00253, EC 6.3.1.2). Catalysed by glutamine synthetase: glnA (KP014_19145), glnA (KP014_11950).
D-Glycerate => 2-Phospho-D-glycerate. D-Glycerate + ATP <=> 2-Phospho-D-glycerate + ADP (R08572, EC 2.7.1.165). Catalysed by glycerate 2-kinase: KP014_25660.
Acetate => Acetyl-CoA. ATP + Acetate + CoA <=> AMP + Diphosphate + Acetyl-CoA (R00235, EC 6.2.1.1). Catalysed by acetyl-CoA synthetase: KP014_07485, acsA (KP014_15775).
4-Hydroxy-2-oxoglutarate <=> Pyruvate + Glyoxylate (R00470, EC 4.1.3.42). Catalysed by 2-dehydro-3-deoxyphosphogluconate aldolase / (4S)-4-hydroxy-2-oxoglutarate aldolase: KP014_01490, KP014_02210.
N-Formylderivatives => Formate. 10-Formyltetrahydrofolate + H2O <=> Formate + Tetrahydrofolate (R00944, EC 3.5.1.10). Catalysed by formyltetrahydrofolate deformylase: purU (KP014_09870).

## Modules complete in this genome
Glycine cleavage system (M00621)
